Starch and sucrose metabolism - Alistipes indistinctus
KEGG pathway ait00500
Organism: Alistipes indistinctus (Prokaryotes > Bacteria > Bacteroidota > Alistipes)
Genes are placed on KEGG's reference pathway by orthology. The organism may not use every step.
Class: Metabolism > Carbohydrate metabolism

## Glycogen biosynthesis, glucose-1P => glycogen/starch (module M00854, partly present)
1) D-Glucose 1-phosphate => UDP-glucose. Reaction R00289. No gene is listed for this step.
2) UDP-glucose => Amylose. UDP-glucose + Amylose <=> UDP + Amylose (R00292, EC 2.4.1.11). Catalysed by glycogen synthase: AI2BBH_05300; glycogen phosphorylase/synthase: AI2BBH_05280.
3) From the substrate of step 1: D-Glucose 1-phosphate => ADP-glucose. Reaction R00948. No gene is listed for this step.
4) ADP-glucose => Amylose. ADP-glucose + Amylose <=> ADP + Amylose (R02421, EC 2.4.1.21). Catalysed by starch synthase: AI2BBH_14850.
5) Amylose <=> Starch (R02110, EC 2.4.1.18). Catalysed by 1,4-alpha-glucan branching enzyme: glgB (AI2BBH_00580).

## Glycogen degradation, glycogen => glucose-6P (module M00855, partly present)
1) Starch => D-Glucose 1-phosphate. Starch + Orthophosphate <=> Amylose + D-Glucose 1-phosphate (R02111, EC 2.4.1.1). Catalysed by glycogen phosphorylase/synthase: AI2BBH_05280.
2) D-Glucose 1-phosphate <=> D-Glucose 6-phosphate (R08639, EC 5.4.2.2). Catalysed by phosphoglucomutase: AI2BBH_00020.

## Further reactions
  D-Glucose => D-Glucose 6-phosphate. ATP + D-Glucose <=> ADP + D-Glucose 6-phosphate (R00299, EC 2.7.1.2). Catalysed by glucokinase: AI2BBH_09610, AI2BBH_18360.
  alpha,alpha-Trehalose => D-Glucose. alpha,alpha-Trehalose + H2O <=> 2 D-Glucose (R00010, EC 3.2.1.28). Catalysed by alpha,alpha-trehalase: AI2BBH_09140, AI2BBH_09150.
  D-Glucose 6-phosphate <=> D-Fructose 6-phosphate (R00771, EC 5.3.1.9). Catalysed by glucose-6-phosphate isomerase: pgi (AI2BBH_16400).
  Cellobiose => D-Glucose. Cellobiose + H2O <=> 2 D-Glucose (R00306, EC 3.2.1.21). Catalysed by beta-glucosidase: AI2BBH_04740, AI2BBH_16020.
  Cellodextrin => Cellobiose + D-Glucose. Cellodextrin + (n-2) H2O <=> (n-2) D-Glucose + Cellobiose (R02887, EC 3.2.1.21). Catalysed by beta-glucosidase: AI2BBH_04740, AI2BBH_16020.
  Starch <=> Dextrin + Maltose (R02112, EC 3.2.1.1). Catalysed by alpha-amylase: AI2BBH_05310.
  Maltose => D-Glucose. Maltose + H2O <=> 2 D-Glucose (R00028, EC 3.2.1.20). Catalysed by alpha-glucosidase: AI2BBH_04920, AI2BBH_11560, malZ (AI2BBH_12600), susB (AI2BBH_15490).
  Maltodextrin => Maltose. Maltodextrin + H2O <=> Maltose (R11262, EC 3.2.1.1). Catalysed by alpha-amylase: AI2BBH_05310.
  Sucrose => D-Glucose + D-Fructose. Sucrose + H2O <=> D-Fructose + D-Glucose (R00801, EC 3.2.1.20). Catalysed by alpha-glucosidase: AI2BBH_04920, AI2BBH_11560, malZ, susB.
  D-Fructose => D-Fructose 6-phosphate. ATP + D-Fructose <=> ADP + D-Fructose 6-phosphate (R00760, EC 2.7.1.4). Catalysed by fructokinase: AI2BBH_11140.
  beta-D-Glucoside => D-Glucose. beta-D-Glucoside + H2O <=> D-Glucose + ROH (R03527, EC 3.2.1.21). Catalysed by beta-glucosidase: AI2BBH_04740, AI2BBH_16020.
